Type V secretion system in Cereibacter sphaeroides KD131 KCTC 12085

Genome GCF_000021005.1 (Alphaproteobacteria); 1 of 4 orthologous groups present.

- TamB, Autotransporter translocation and assembly protein TamB (COG2911): RSKD131_RS12535 (WP_015921518.1, 1276 aa)
Not found in this genome: FhaC (COG2831), Hia (COG5295), EstA (COG5571)
